# Cellular respiration > oxidative phosphorylation > cytochrome c > CCM cytochrome c maturation system (system I) > apocytochrome-heme assembly complex > component CcmH

Organism: Asparagus officinalis
Source: MapMan bin assignment (PLAZA 5.0)

Genes assigned to this bin (1):
- evm.TU.AsparagusV1_05.1922.V1.1

Identifier: 2.4.4.2.3.3
Parent bin: Cellular respiration > oxidative phosphorylation > cytochrome c > CCM cytochrome c maturation system (system I) > apocytochrome-heme assembly complex
